Peptidoglycan recycling in Sutterella wadsworthensis 2_1_59BFAA

Class: Cell wall biogenesis. Proteins placed by automatic annotation (unreviewed entries).

Member: anhydro-N-acetylmuramic acid kinase (EC 2.7.1.170). Genes: anmK (HMPREF9465_01636, K1KFT7)
  1,6-anhydro-N-acetyl-beta-muramate + ATP + H2O = N-acetyl-D-muramate 6-phosphate + ADP + H(+) [RHEA:24952]
Member: UDP-N-acetylmuramate L-alanyl-gamma-D-glutamyl-meso-2,6-diaminoheptanedioate ligase (EC 6.3.2.45). Genes: mpl (HMPREF9465_01710, K1JVI0)
  UDP-N-acetyl-alpha-D-muramate + L-alanyl-gamma-D-glutamyl-meso-2,6-diaminopimelate + ATP = UDP-N-acetyl-alpha-D-muramoyl-L-alanyl-gamma-D-glutamyl-meso-2,6-diaminopimelate + ADP + phosphate + H(+) [RHEA:29563]
